Protein translocation > nucleus > nucleocytoplasmic transport > nuclear pore complex (NPC)
Arabidopsis thaliana, MapMan bin assignment (PLAZA 5.0)

Identifier: 23.5.1.1
Parent bin: Protein translocation > nucleus > nucleocytoplasmic transport
Child terms with annotated genes: Protein translocation > nucleus > nucleocytoplasmic transport > nuclear pore complex (NPC) > outer ring (10); Protein translocation > nucleus > nucleocytoplasmic transport > nuclear pore complex (NPC) > inner ring (4); Protein translocation > nucleus > nucleocytoplasmic transport > nuclear pore complex (NPC) > linker subcomplex (3); Protein translocation > nucleus > nucleocytoplasmic transport > nuclear pore complex (NPC) > transmembrane ring (2); Protein translocation > nucleus > nucleocytoplasmic transport > nuclear pore complex (NPC) > nuclear basket (4); Protein translocation > nucleus > nucleocytoplasmic transport > nuclear pore complex (NPC) > central subcomplex (6); Protein translocation > nucleus > nucleocytoplasmic transport > nuclear pore complex (NPC) > cytoplasmic filaments (2)

Protein translocation > nucleus > nucleocytoplasmic transport > nuclear pore complex (NPC) > outer ring (10):
- AT3G14120 (nuclear pore complex protein)
- AT4G32910 (nuclear pore complex Nup85-like protein)
- RAE1 (Transducin/WD40 repeat-like superfamily protein)
- AT4G30840 (Transducin/WD40 repeat-like superfamily protein)
- AT3G56900 (Transducin/WD40 repeat-like superfamily protein)
- SEH1H (Transducin/WD40 repeat-like superfamily protein)
- SAR1
- SAR3 (SUPPRESSOR OF AUXIN RESISTANCE 3)
- AT2G05120 (Nucleoporin, Nup133/Nup155-like protein)
- HOS1 (ubiquitin-protein ligase)

Protein translocation > nucleus > nucleocytoplasmic transport > nuclear pore complex (NPC) > inner ring (4):
AT4G38760 CPR5 EMB3142 NUP155

Protein translocation > nucleus > nucleocytoplasmic transport > nuclear pore complex (NPC) > linker subcomplex (3):
AT3G57350 AT2G41620 MOS7

Protein translocation > nucleus > nucleocytoplasmic transport > nuclear pore complex (NPC) > transmembrane ring (2):
- EMB3012 (embryo defective 3012)
- AT1G73240 (nucleoporin protein Ndc1-Nup protein)

Protein translocation > nucleus > nucleocytoplasmic transport > nuclear pore complex (NPC) > nuclear basket (4):
NUA, AT3G15970, NUP1, AT1G52380

Protein translocation > nucleus > nucleocytoplasmic transport > nuclear pore complex (NPC) > central subcomplex (6):
- AT1G10390 (Nucleoporin autopeptidase)
- AT1G24310 (nuclear pore complex protein)
- AT1G59660 (Nucleoporin autopeptidase)
- AT3G16310 (mitotic phosphoprotein N' end (MPPN) family protein)
- AT4G37130 (hydroxyproline-rich glycoprotein family protein)
- EMB2766 (structural constituent of nuclear pore)

Protein translocation > nucleus > nucleocytoplasmic transport > nuclear pore complex (NPC) > cytoplasmic filaments (2):
LNO1, AT1G75340
